A KEGG organism pathway
Organism: Neisseria elongata (Prokaryotes > Bacteria > Betaproteobacteria > Neisseria)
Derived from the reference map by orthology, which does not show that the pathway is active here.

Interactions and regulation (reference wiring, genes placed by orthology):
NELON_06030 [iscS] activates NELON_07625 [tusA].
NELON_06030 [iscS] activates NELON_10930 [moeB].

Genes:
NELON_06030: cysteine desulfurase [K04487; EC 2.8.1.7]
NELON_07625: hypothetical protein [K04085; EC 2.8.1.-]
mnmA (NELON_06055): tRNA 2-thiouridylase [K00566; EC 2.8.1.13]
NELON_10930: molybdopterin-synthase adenylyltransferase [K21029; EC 2.7.7.80]
NELON_10925: hypothetical protein [K03637; EC 4.6.1.17]
NELON_02165: thiamine biosynthesis protein ThiS [K03154]

This pathway is Sulfur relay system - Neisseria elongata.
KEGG pathway nel04122
Class: Genetic Information Processing > Folding, sorting and degradation
